A KEGG organism pathway
Organism: Geitlerinema sp. PCC 7407 (Prokaryotes > Bacteria > Cyanobacteriota > Geitlerinema)
Genes are placed on KEGG's reference pathway by orthology. The organism may not use every step.
Only part of this genome's gene assignments is listed here.

Reaction sequence 1 (genes listed for only part of it)
Step 1: IMP => N6-(1,2-Dicarboxyethyl)-AMP. Reaction R01135.
Step 2: N6-(1,2-Dicarboxyethyl)-AMP => AMP. N6-(1,2-Dicarboxyethyl)-AMP <=> Fumarate + AMP (R01083, EC 4.3.2.2). Catalysed by adenylosuccinate lyase: GEI7407_0215.
Step 3: AMP <=> ADP. Reaction R00127 or R00333.
Step 4: ADP <=> ATP. ATP + NDP <=> ADP + Nucleoside triphosphate (R00331, EC 2.7.4.6). Catalysed by nucleoside-diphosphate kinase: GEI7407_3012.

Reaction sequence 2 (genes listed for only part of it)
Step 1: AMP => IMP. Reaction R00181.
Step 2: IMP => Inosine. IMP + H2O <=> Inosine + Orthophosphate (R01126, EC 3.1.3.5). Catalysed by 5'/3'-nucleotidase: GEI7407_3179, GEI7407_3612.
Step 3: From the substrate of step 1: AMP => Adenosine. AMP + H2O <=> Adenosine + Orthophosphate (R00183, EC 3.1.3.5). Catalysed by 5'/3'-nucleotidase: GEI7407_3179, GEI7407_3612.
Step 4: Adenosine => Inosine. Adenosine + H2O <=> Inosine + Ammonia (R01560, EC 3.5.4.4). Catalysed by adenosine deaminase: GEI7407_0238; purine-nucleoside/S-methyl-5'-thioadenosine phosphorylase / adenosine deaminase: GEI7407_0985.
Step 5: Inosine <=> Hypoxanthine. Inosine + Orthophosphate <=> Hypoxanthine + alpha-D-Ribose 1-phosphate (R01863, EC 2.4.2.1). Catalysed by purine-nucleoside/S-methyl-5'-thioadenosine phosphorylase / adenosine deaminase: GEI7407_0985.
Step 6: Hypoxanthine => Xanthine. Reaction R01768 or R01769.
Step 7: Xanthine => Urate. Reaction R02103 or R02107.

Reaction sequence 3 (genes listed for only part of it)
Step 1: IMP => Xanthosine 5'-phosphate. IMP + NAD+ + H2O <=> Xanthosine 5'-phosphate + NADH + H+ (R01130, EC 1.1.1.205). Catalysed by IMP dehydrogenase: GEI7407_0217.
Step 2: Xanthosine 5'-phosphate => GMP. Reaction R01230 or R01231.
Step 3: GMP <=> GDP. Reaction R00332.
Step 4: GDP <=> GTP. ATP + GDP <=> ADP + GTP (R00330, EC 2.7.4.6). Catalysed by nucleoside-diphosphate kinase: GEI7407_3012.

Reaction sequence 4 (genes listed for only part of it)
Step 1: GMP => Guanosine. GMP + H2O <=> Guanosine + Orthophosphate (R01227, EC 3.1.3.5). Catalysed by 5'/3'-nucleotidase: GEI7407_3179, GEI7407_3612.
Step 2: Guanosine <=> Guanine. Guanosine + Orthophosphate <=> Guanine + alpha-D-Ribose 1-phosphate (R02147, EC 2.4.2.1). Catalysed by purine-nucleoside/S-methyl-5'-thioadenosine phosphorylase / adenosine deaminase: GEI7407_0985.
Step 3: Guanine => Xanthine. Reaction R01676.
Step 4: Xanthine => Urate. Reaction R02103 or R02107.

Further reactions
* 5-Phosphoribosylamine => 5'-Phosphoribosylglycinamide. ATP + 5-Phosphoribosylamine + Glycine <=> ADP + Orthophosphate + 5'-Phosphoribosylglycinamide (R04144, EC 6.3.4.13). Catalysed by phosphoribosylamine---glycine ligase: GEI7407_0039.
* 5'-Phosphoribosyl-N-formylglycinamide => 2-(Formamido)-N1-(5'-phosphoribosyl)acetamidine. ATP + 5'-Phosphoribosyl-N-formylglycinamide + L-Glutamine + H2O <=> ADP + Orthophosphate + 2-(Formamido)-N1-(5'-phosphoribosyl)acetamidine + L-Glutamate (R04463, EC 6.3.5.3). Catalysed by phosphoribosylformylglycinamidine synthase subunit PurS: GEI7407_0225; phosphoribosylformylglycinamidine synthase subunit PurQ / glutaminase: GEI7407_0224.
* 1-(5'-Phosphoribosyl)-5-amino-4-(N-succinocarboxamide)-imidazole <=> 1-(5'-Phosphoribosyl)-5-amino-4-imidazolecarboxamide. 1-(5'-Phosphoribosyl)-5-amino-4-(N-succinocarboxamide)-imidazole <=> Fumarate + 1-(5'-Phosphoribosyl)-5-amino-4-imidazolecarboxamide (R04559, EC 4.3.2.2). Catalysed by adenylosuccinate lyase: GEI7407_0215.
* dADP <=> dATP. ATP + dADP <=> ADP + dATP (R01137, EC 2.7.4.6). Catalysed by nucleoside-diphosphate kinase: GEI7407_3012.
* dAMP <=> Deoxyadenosine. dAMP + H2O <=> Deoxyadenosine + Orthophosphate (R02088, EC 3.1.3.5). Catalysed by 5'/3'-nucleotidase: GEI7407_3179, GEI7407_3612.
* Deoxyadenosine => Deoxyinosine. Deoxyadenosine + H2O <=> Deoxyinosine + Ammonia (R02556, EC 3.5.4.4). Catalysed by adenosine deaminase: GEI7407_0238.
* Adenosine <=> Adenine. Adenosine + Orthophosphate <=> Adenine + alpha-D-Ribose 1-phosphate (R01561, EC 2.4.2.1). Catalysed by purine-nucleoside/S-methyl-5'-thioadenosine phosphorylase / adenosine deaminase: GEI7407_0985.
* Xanthosine 5'-phosphate => Xanthosine. Xanthosine 5'-phosphate + H2O <=> Xanthosine + Orthophosphate (R02719, EC 3.1.3.5). Catalysed by 5'/3'-nucleotidase: GEI7407_3179, GEI7407_3612.
* Urea => HCO3- + Ammonia. Urea + 2 H2O <=> HCO3- + 2 Ammonia (R13420, EC 3.5.1.5). Catalysed by urease subunit alpha: GEI7407_2699; urease subunit beta: GEI7407_2698; urease subunit gamma: GEI7407_2697.
* ATP => 3',5'-Cyclic AMP. ATP <=> 3',5'-Cyclic AMP + Diphosphate (R00089, EC 4.6.1.1). Catalysed by adenylate cyclase: GEI7407_0305, GEI7407_1376.
* ATP => dATP. dATP + Thioredoxin disulfide + H2O <=> ATP + Thioredoxin (R02014, EC 1.17.4.2). Catalysed by ribonucleotide reductase, class II: GEI7407_0881.
* dGDP <=> dGTP. ATP + dGDP <=> ADP + dGTP (R01857, EC 2.7.4.6). Catalysed by nucleoside-diphosphate kinase: GEI7407_3012.
* dGMP <=> Deoxyguanosine. dGMP + H2O <=> Deoxyguanosine + Orthophosphate (R01968, EC 3.1.3.5). Catalysed by 5'/3'-nucleotidase: GEI7407_3179, GEI7407_3612.
* N6-Succino-2-amino-2'-deoxyadenylate => dZMP. N6-Succino-2-amino-2'-deoxyadenylate <=> dZMP + Fumarate (R12851, EC 4.3.2.2). Catalysed by adenylosuccinate lyase: GEI7407_0215.
* dZDP => dZTP. dZDP + ATP <=> dZTP + ADP (R12853, EC 2.7.4.6). Catalysed by nucleoside-diphosphate kinase: GEI7407_3012.
* GTP => 3',5'-Cyclic GMP. GTP <=> 3',5'-Cyclic GMP + Diphosphate (R00434, EC 4.6.1.1). Catalysed by adenylate cyclase: GEI7407_0305, GEI7407_1376.
* GTP => dGTP. dGTP + Thioredoxin disulfide + H2O <=> GTP + Thioredoxin (R02020, EC 1.17.4.2). Catalysed by ribonucleotide reductase, class II: GEI7407_0881.
* IDP <=> ITP. ATP + IDP <=> ADP + ITP (R00722, EC 2.7.4.6). Catalysed by nucleoside-diphosphate kinase: GEI7407_3012.
* ADP-ribose => D-Ribose 5-phosphate. ADP-ribose + H2O <=> AMP + D-Ribose 5-phosphate (R01054, EC 3.6.1.13, 3.6.1.-). Catalysed by ADP-ribose diphosphatase: GEI7407_3434, GEI7407_3697.
* dIDP <=> dITP. ATP + dIDP <=> ADP + dITP (R03530, EC 2.7.4.6). Catalysed by nucleoside-diphosphate kinase: GEI7407_3012.
* 3'-AMP => Adenosine. 3'-AMP + H2O <=> Adenosine + Orthophosphate (R01562, EC 3.1.3.6). Catalysed by 5'/3'-nucleotidase: GEI7407_3179, GEI7407_3612.
* Guanosine 3'-phosphate => Guanosine. Guanosine 3'-phosphate + H2O <=> Guanosine + Orthophosphate (R02148, EC 3.1.3.6). Catalysed by 5'/3'-nucleotidase: GEI7407_3179, GEI7407_3612.

This pathway is Purine metabolism - Geitlerinema sp. PCC 7407.
KEGG pathway gei00230
Class: Metabolism > Nucleotide metabolism

Modules complete in this genome
* De novo purine biosynthesis, PRPP + glutamine => IMP (M00048)
* Adenine ribonucleotide biosynthesis, IMP => ADP,ATP (M00049)
